Ergothioneine biosynthesis in Amycolatopsis thermoflava

Class: Amino-acid biosynthesis. Proteins placed by automatic annotation (unreviewed entries).

Member: glutamate--cysteine ligase (EC 6.3.2.2). Genes: egtA (EDD35_0011, A0A3N2GM89)
  L-cysteine + L-glutamate + ATP = gamma-L-glutamyl-L-cysteine + ADP + phosphate + H(+) [RHEA:13285]
Member: L-histidine N(alpha)-methyltransferase (EC 2.1.1.44). Genes: egtD (EDD35_0008, A0A3N2GPB0)
  L-histidine + 3 S-adenosyl-L-methionine = hercynine + 3 S-adenosyl-L-homocysteine + 3 H(+) [RHEA:38471]
Member: gamma-glutamyl hercynylcysteine S-oxide synthase (EC 1.14.99.50). Genes: egtB (EDD35_0010, A0A3N2GME9)
  gamma-L-glutamyl-L-cysteine + hercynine + O2 = gamma-L-glutamyl-hercynylcysteine S-oxide + H2O [RHEA:42672]
Member: gamma-glutamyl hercynylcysteine S-oxide hydrolase (EC 3.5.1.118). Genes: egtC (EDD35_0009, A0A3N2GM78)
  gamma-L-glutamyl-hercynylcysteine S-oxide + H2O = S-(hercyn-2-yl)-L-cysteine S-oxide + L-glutamate [RHEA:42684]
